# Cellular respiration > tricarboxylic acid cycle > isocitrate dehydrogenase heterodimer

Organism: Spirodela polyrhiza
Source: MapMan bin assignment (PLAZA 5.0)

Cellular respiration > tricarboxylic acid cycle > isocitrate dehydrogenase heterodimer > catalytic component (1):
Spipo6G0021000

Cellular respiration > tricarboxylic acid cycle > isocitrate dehydrogenase heterodimer > regulatory component (2):
- Spipo9G0041500
- Spipo13G0009600

Identifier: 2.3.3
Parent bin: Cellular respiration > tricarboxylic acid cycle
Child terms with annotated genes: Cellular respiration > tricarboxylic acid cycle > isocitrate dehydrogenase heterodimer > catalytic component (1); Cellular respiration > tricarboxylic acid cycle > isocitrate dehydrogenase heterodimer > regulatory component (2)
